A KEGG organism pathway
Organism: Enterobacter ludwigii EcWSU1 (Prokaryotes > Bacteria > Enterobacteria > Enterobacter)
Genes are placed on KEGG's reference pathway by orthology. The organism may not use every step.

## Reactions
* 5-Fluoromuconolactone => 2-Maleylacetate. 5-Fluoromuconolactone + H2O <=> 2-Maleylacetate + Hydrofluoric acid (R08120, EC 3.1.1.45). Catalysed by carboxymethylenebutenolidase: ysgA (EcWSU1_04350).
* 4-Fluoromuconolactone => 2-Maleylacetate. 4-Fluoromuconolactone + H2O <=> 2-Maleylacetate + Hydrofluoric acid (R08121, EC 3.1.1.45). Catalysed by carboxymethylenebutenolidase: ysgA.

The pathway described above: Fluorobenzoate degradation - Enterobacter ludwigii EcWSU1
KEGG pathway eec00364
Class: Metabolism > Xenobiotics biodegradation and metabolism
